Exchange and demand reactions in Pseudomonas sagittaria JCM 18195
Subsystem of EMBL GEMs Pseudomonas sagittaria JCM 18195, a genome-scale metabolic model of Pseudomonas sagittaria JCM 18195. It holds 133 reactions.

Boundary reactions, extracellular space, both ways: D-Glucose; H2O; H+; 2-Phosphoglycolate; L-Leucine; 3 Hydroxyphenylacetic acid; 3-Methylbutanoic acid; L-alanine-D-glutamate-meso-2,6-diaminoheptanedioate; L-Alanine; 4-Hydroxy-L-threonine; Chloride; Acetaldehyde; Acetate; Choline; Cis-Aconitate; Phosphate; Ammonium; D-Alanyl-D-alanine; L-Cysteine; D-Alanine; Glycine; L-Serine; L-Threonine; L-Arginine; D Arabinose; Fe3+; L-Lysine; Ornithine; L-Phenylalanine; Arsenite; Arsenate; Potassium; L-Proline; Methanol; Butyrate (n-C4:0); Benzoate; Calcium; 1,5-Diaminopentane; Choline sulfate; Citrate; Magnesium; Mn2+; Co2+; Zinc; Succinate; Formate; Oxalate; CO2; Core oligosaccharide lipid A; Cytosine; Cu2+; Cu+; O2; L-Cystathionine; L-Glutamate; Decanoate (n-C10:0); Dodecanoate (n-C12:0); D-Lactate; D-Serine; D-Galacturonate; Hexadecanoate (n-C16:0); Hexadecenoate (n-C16:1); Octadecanoate (n-C18:0); Octadecenoate (n-C18:1); Tetradecanoate (n-C14:0); Ethanolamine; Ethanesulfonate; Ethanol; H2; Fe2+; Formamide; D-Fructose; D-Glucose 1-phosphate; D-Gluconate; D-Glucarate; D-Glucuronate; Glycerol; Guanine; Hydrogen sulfide; 3-hydroxycinnamic acid; L-Histidine; 4-Hydroxyphenylacetate; 3-(3-hydroxy-phenyl)propionate; Hypoxanthine; Taurine; Isocitrate; L-Isoleucine; Isethionic acid; KDO(2)-lipid IV(A); L-Lactate; D-Mannose 6-phosphate; L-Methionine; L Methionine S oxide; Molybdate; Methanesulfonate; M-Xylene; NMN; Nitrite; N Ribosylnicotinamide C11H15N2O5; Nitrate; Nitric oxide; Undecaprenyl diphosphate galactose-rhamnose-mannose-abequose-acetyl; Octanoate (n-C8:0); Phenylacetic acid; Propionate (n-C3:0); Phenylpropanoate; L-Prolinylglycine; Putrescine; P-methyltoluene; Pyruvate; Sulfate; L-Valine; Spermidine; Urea; Salmochelin-S4-Fe-III; Salmochelin-S4; D-Sorbitol; Sulfur; D-tartrate; Tetrathionate; Toluene; Thiosulfate; Tetradecenoate (n-C14:1); Vanillate; Xanthosine; L-Xylulose.
Boundary reactions, cytosol, leaves the system: 2-Octaprenyl-6-hydroxyphenol; 4-Hydroxy-benzyl alcohol; 5'-deoxyribose; Heme O; Lipoate (protein bound); Molybdopterin cytosine dinucleotide; Siroheme.